A KEGG organism pathway
Organism: Acetobacter ghanensis (Prokaryotes > Bacteria > Alphaproteobacteria > Acetobacter)
Genes are placed on KEGG's reference pathway by orthology. The organism may not use every step.
Only part of this genome's gene assignments is listed here.

Genes
- pnp (AGA_121): polyribonucleotide nucleotidyltransferase [K00962; EC 2.7.7.8]
- recA (AGA_532): recombination protein RecA [K03553]
- recG (AGA_1578): ATP-dependent DNA helicase RecG [K03655; EC 5.6.2.4]

Name of this pathway: Homologous recombination - Acetobacter ghanensis
KEGG pathway aghn03440
Class: Genetic Information Processing > Replication and repair

Homologous recombination (HR) is essential for the accurate repair of DNA double-strand breaks (DSBs), potentially lethal lesions. HR takes place in the late S-G2 phase of the cell cycle and involves the generation of a single-stranded region of DNA, followed by strand invasion, formation of a Holliday junction, DNA synthesis using the intact strand as a template, branch migration and resolution. It is investigated that RecA/Rad51 family proteins play a central role. The breast cancer susceptibility protein Brca2 and the RecQ helicase BLM (Bloom syndrome mutated) are tumor suppressors that maintain genome integrity, at least in part, through HR.
